Chromatin organisation > DNA methylation > cytosine methylation reader activities
Oryza alta, MapMan bin assignment (PLAZA 5.0)

Identifier: 12.5.4
Parent bin: Chromatin organisation > DNA methylation
Child terms with annotated genes: Chromatin organisation > DNA methylation > cytosine methylation reader activities > methylation reader (MBD1-4/12) (8); Chromatin organisation > DNA methylation > cytosine methylation reader activities > methylation reader (MBD10-11) (2)

Chromatin organisation > DNA methylation > cytosine methylation reader activities > methylation reader (MBD1-4/12) (8):
GWHGAZTO034766 GWHGAZTO034768 GWHGAZTO052101 GWHGAZTO073486 GWHGAZTO083657 GWHGAZTO083658 GWHGAZTO089134 GWHGAZTO098528

Chromatin organisation > DNA methylation > cytosine methylation reader activities > methylation reader (MBD10-11) (2):
GWHGAZTO067753, GWHGAZTO015945
